Pathway: Inositol phosphate metabolism - Vespa crabro (European hornet)
KEGG pathway vcrb00562
Organism: Vespa crabro (European hornet) (Eukaryotes > Animals > Insects > Hymenoptera)
The steps and any description are KEGG's general ones. This genome's genes are matched to them by orthology.
Class: Metabolism > Carbohydrate metabolism

Inositol phosphate metabolism, PI=> PIP2 => Ins(1,4,5)P3 => Ins(1,3,4,5)P4 (module M00130, complete in this genome):
1. 1-Phosphatidyl-D-myo-inositol => 1-Phosphatidyl-1D-myo-inositol 4-phosphate. ATP + 1-Phosphatidyl-D-myo-inositol <=> ADP + 1-Phosphatidyl-1D-myo-inositol 4-phosphate (R03361, EC 2.7.1.67). Catalysed by phosphatidylinositol 4-kinase A: Pi4KIIIalpha (124430034); phosphatidylinositol 4-kinase type 2: Pi4KIIalpha (124430943); phosphatidylinositol 4-kinase B: fwd (124425114).
2. 1-Phosphatidyl-1D-myo-inositol 4-phosphate => 1-Phosphatidyl-D-myo-inositol 4,5-bisphosphate. ATP + 1-Phosphatidyl-1D-myo-inositol 4-phosphate <=> ADP + 1-Phosphatidyl-D-myo-inositol 4,5-bisphosphate (R03469, EC 2.7.1.68). Catalysed by 1-phosphatidylinositol-4-phosphate 5-kinase: PIP5K59B (124423164).
3. 1-Phosphatidyl-D-myo-inositol 4,5-bisphosphate => D-myo-Inositol 1,4,5-trisphosphate. 1-Phosphatidyl-D-myo-inositol 4,5-bisphosphate + H2O <=> D-myo-Inositol 1,4,5-trisphosphate + 1,2-Diacyl-sn-glycerol (R03435, EC 3.1.4.11). Catalysed by phosphatidylinositol phospholipase C, gamma-1: sl (124424037); phosphatidylinositol phospholipase C, beta: 124427698, Plc21C (124430245), 124431998; phosphatidylinositol phospholipase C, epsilon: 124423705.
4. D-myo-Inositol 1,4,5-trisphosphate => 1D-myo-Inositol 1,3,4,5-tetrakisphosphate. ATP + D-myo-Inositol 1,4,5-trisphosphate <=> ADP + 1D-myo-Inositol 1,3,4,5-tetrakisphosphate (R03433, EC 2.7.1.127). Catalysed by 1D-myo-inositol-triphosphate 3-kinase: IP3K2 (124422914), IP3K1 (124425828).

Inositol phosphate metabolism, Ins(1,3,4,5)P4 => Ins(1,3,4)P3 => myo-inositol (module M00131, complete in this genome):
1. 1D-myo-Inositol 1,3,4,5-tetrakisphosphate => 1D-myo-Inositol 1,3,4-trisphosphate. 1D-myo-Inositol 1,3,4,5-tetrakisphosphate + H2O <=> 1D-myo-Inositol 1,3,4-trisphosphate + Orthophosphate (R03430, EC 3.1.3.56). Catalysed by inositol polyphosphate 5-phosphatase INPP5A: 5PtaseI (124428538); inositol polyphosphate 5-phosphatase INPP5J/K: 124424911.
2. 1D-myo-Inositol 1,3,4-trisphosphate => D-myo-Inositol 3,4-bisphosphate. 1D-myo-Inositol 1,3,4-trisphosphate + H2O <=> D-myo-Inositol 3,4-bisphosphate + Orthophosphate (R03427, EC 3.1.3.57). Catalysed by inositol polyphosphate 1-phosphatase: Ipp (124424639).
3. D-myo-Inositol 3,4-bisphosphate => 1D-myo-Inositol 3-phosphate. D-myo-Inositol 3,4-bisphosphate + H2O <=> 1D-myo-Inositol 3-phosphate + Orthophosphate (R04372, EC 3.1.3.66). Catalysed by inositol polyphosphate-4-phosphatase: 124423280.
4. 1D-myo-Inositol 3-phosphate => myo-Inositol. 1D-myo-Inositol 3-phosphate + H2O <=> myo-Inositol + Orthophosphate (R01187, EC 3.1.3.25). Catalysed by myo-inositol-1(or 4)-monophosphatase: 124426963, 124426964, 124426966, 124430559.

Inositol phosphate metabolism, Ins(1,3,4)P3 => phytate (module M00132, complete in this genome):
1. 1D-myo-Inositol 1,3,4-trisphosphate => 1D-myo-Inositol 1,3,4,6-tetrakisphosphate. ATP + 1D-myo-Inositol 1,3,4-trisphosphate <=> ADP + 1D-myo-Inositol 1,3,4,6-tetrakisphosphate (R03429, EC 2.7.1.159). Catalysed by inositol-1,3,4-trisphosphate 5/6-kinase / inositol-tetrakisphosphate 1-kinase: 124428021.
2. 1D-myo-Inositol 1,3,4,6-tetrakisphosphate => 1D-myo-Inositol 1,3,4,5,6-pentakisphosphate. ATP + 1D-myo-Inositol 1,3,4,6-tetrakisphosphate <=> ADP + 1D-myo-Inositol 1,3,4,5,6-pentakisphosphate (R03478, EC 2.7.1.140). Catalysed by inositol-polyphosphate multikinase: Ipk2 (124424744).
3. 1D-myo-Inositol 1,3,4,5,6-pentakisphosphate => Phytic acid. Phytic acid + ADP <=> 1D-myo-Inositol 1,3,4,5,6-pentakisphosphate + ATP (R05202, EC 2.7.1.158). Catalysed by inositol-pentakisphosphate 2-kinase: Ipk1 (124429509).

Further reactions:
* 1-Phosphatidyl-D-myo-inositol => Inositol 1-phosphate. 1-Phosphatidyl-D-myo-inositol + H2O <=> Inositol 1-phosphate + 1,2-Diacyl-sn-glycerol (R03332, EC 3.1.4.11). Catalysed by phosphatidylinositol phospholipase C, gamma-1: sl; phosphatidylinositol phospholipase C, beta: 124427698, Plc21C, 124431998; phosphatidylinositol phospholipase C, epsilon: 124423705.
* Inositol 1-phosphate => myo-Inositol. Inositol 1-phosphate + H2O <=> myo-Inositol + Orthophosphate (R01185, EC 3.1.3.25). Catalysed by myo-inositol-1(or 4)-monophosphatase: 124426963, 124426964, 124426966, 124430559.
* 3-Oxopropanoate => Acetyl-CoA. 3-Oxopropanoate + CoA + NAD+ <=> Acetyl-CoA + CO2 + NADH + H+ (R00705, EC 1.2.1.18, 1.2.1.27). Catalysed by malonate-semialdehyde dehydrogenase (acetylating) / methylmalonate-semialdehyde dehydrogenase: 124426451.
* 3-Oxopropanoate => Acetyl-CoA. 3-Oxopropanoate + CoA + NADP+ <=> Acetyl-CoA + CO2 + NADPH + H+ (R00706, EC 1.2.1.18). Catalysed by malonate-semialdehyde dehydrogenase (acetylating) / methylmalonate-semialdehyde dehydrogenase: 124426451.
* Glycerone phosphate => D-Glyceraldehyde 3-phosphate. D-Glyceraldehyde 3-phosphate <=> Glycerone phosphate (R01015, EC 5.3.1.1). Catalysed by triosephosphate isomerase (TIM): Tpi (124429664).
* myo-Inositol => D-Glucuronate. myo-Inositol + Oxygen <=> D-Glucuronate + H2O (R01184, EC 1.13.99.1). Catalysed by inositol oxygenase: Miox (124431563).
* myo-Inositol => 1-Phosphatidyl-D-myo-inositol. CDP-diacylglycerol + myo-Inositol <=> CMP + 1-Phosphatidyl-D-myo-inositol (R01802, EC 2.7.8.11). Catalysed by CDP-diacylglycerol--inositol 3-phosphatidyltransferase: Pis (124424480).
* 1-Phosphatidyl-D-myo-inositol => 1-Phosphatidyl-1D-myo-inositol 3-phosphate. ATP + 1-Phosphatidyl-D-myo-inositol <=> ADP + 1-Phosphatidyl-1D-myo-inositol 3-phosphate (R03362, EC 2.7.1.137, 2.7.1.154). Catalysed by phosphatidylinositol 3-kinase: Pi3K59F (124427722); phosphatidylinositol-4-phosphate 3-kinase: Pi3K68D (124422710).
* 1-Phosphatidyl-1D-myo-inositol 3-phosphate => 1-Phosphatidyl-D-myo-inositol. 1-Phosphatidyl-1D-myo-inositol 3-phosphate + H2O <=> 1-Phosphatidyl-D-myo-inositol + Orthophosphate (R03363, EC 3.1.3.67). Catalysed by phosphatidylinositol-3,4,5-trisphosphate 3-phosphatase and dual-specificity protein phosphatase PTEN: Pten (124429650).
* Phosphatidylinositol-3,4,5-trisphosphate => 1-Phosphatidyl-D-myo-inositol 4,5-bisphosphate. Phosphatidylinositol-3,4,5-trisphosphate + H2O <=> 1-Phosphatidyl-D-myo-inositol 4,5-bisphosphate + Orthophosphate (R04513, EC 3.1.3.67). Catalysed by phosphatidylinositol-3,4,5-trisphosphate 3-phosphatase and dual-specificity protein phosphatase PTEN: Pten.
* 1-Phosphatidyl-D-myo-inositol 4,5-bisphosphate => 1-Phosphatidyl-1D-myo-inositol 4-phosphate. 1-Phosphatidyl-D-myo-inositol 4,5-bisphosphate + H2O <=> 1-Phosphatidyl-1D-myo-inositol 4-phosphate + Orthophosphate (R04404, EC 3.1.3.36). Catalysed by inositol polyphosphate 5-phosphatase INPP5B/F: Ocrl (124426714); inositol polyphosphate 5-phosphatase INPP5E: INPP5E (124424844); synaptojanin: Synj (124426789).
* 1-Phosphatidyl-1D-myo-inositol 4-phosphate => 1-Phosphatidyl-1D-myo-inositol 3,4-bisphosphate. ATP + 1-Phosphatidyl-1D-myo-inositol 4-phosphate <=> ADP + 1-Phosphatidyl-1D-myo-inositol 3,4-bisphosphate (R05795, EC 2.7.1.154). Catalysed by phosphatidylinositol-4-phosphate 3-kinase: Pi3K68D.
* 1-Phosphatidyl-1D-myo-inositol 3,4-bisphosphate => 1-Phosphatidyl-1D-myo-inositol 3-phosphate. 1-Phosphatidyl-1D-myo-inositol 3,4-bisphosphate + H2O <=> 1-Phosphatidyl-1D-myo-inositol 3-phosphate + Orthophosphate (R07299, EC 3.1.3.66). Catalysed by inositol polyphosphate-4-phosphatase: 124423280.
* 1-Phosphatidyl-1D-myo-inositol 3-phosphate => 1-Phosphatidyl-1D-myo-inositol 3,5-bisphosphate. ATP + 1-Phosphatidyl-1D-myo-inositol 3-phosphate <=> ADP + 1-Phosphatidyl-1D-myo-inositol 3,5-bisphosphate (R05802, EC 2.7.1.150). Catalysed by 1-phosphatidylinositol-3-phosphate 5-kinase: fab1 (124429211).
* 1-Phosphatidyl-1D-myo-inositol 3,5-bisphosphate => 1-Phosphatidyl-1D-myo-inositol 5-phosphate. 1-Phosphatidyl-1D-myo-inositol 3,5-bisphosphate + H2O <=> 1-Phosphatidyl-1D-myo-inositol 5-phosphate + Orthophosphate (R10928, EC 3.1.3.95). Catalysed by myotubularin-related protein 1/2: mtm (124429340); myotubularin-related protein 3/4: 124423428; myotubularin-related protein 6/7/8: Mtmr6 (124427144); myotubularin-related protein 14: EDTP (124424101).
* 1-Phosphatidyl-1D-myo-inositol 5-phosphate => 1-Phosphatidyl-D-myo-inositol 4,5-bisphosphate. ATP + 1-Phosphatidyl-1D-myo-inositol 5-phosphate <=> ADP + 1-Phosphatidyl-D-myo-inositol 4,5-bisphosphate (R05803, EC 2.7.1.149). Catalysed by 1-phosphatidylinositol-5-phosphate 4-kinase: PIP4K (124433077).
* 1-Phosphatidyl-D-myo-inositol 4,5-bisphosphate => Phosphatidylinositol-3,4,5-trisphosphate. ATP + 1-Phosphatidyl-D-myo-inositol 4,5-bisphosphate <=> ADP + Phosphatidylinositol-3,4,5-trisphosphate (R04545, EC 2.7.1.153). Catalysed by phosphatidylinositol-4,5-bisphosphate 3-kinase catalytic subunit alpha/beta/delta: Pi3K92E (124423208).
* Phosphatidylinositol-3,4,5-trisphosphate => 1-Phosphatidyl-1D-myo-inositol 3,4-bisphosphate. Phosphatidylinositol-3,4,5-trisphosphate + H2O <=> 1-Phosphatidyl-1D-myo-inositol 3,4-bisphosphate + Orthophosphate (R09827, EC 3.1.3.36). Catalysed by inositol polyphosphate 5-phosphatase INPP5B/F: Ocrl; inositol polyphosphate 5-phosphatase INPP5E: INPP5E; synaptojanin: Synj.
* 1-Phosphatidyl-1D-myo-inositol 3,5-bisphosphate => 1-Phosphatidyl-1D-myo-inositol 3-phosphate. 1-Phosphatidyl-1D-myo-inositol 3,5-bisphosphate + H2O <=> 1-Phosphatidyl-1D-myo-inositol 3-phosphate + Orthophosphate (R12124, EC 3.1.3.-). Catalysed by phosphatidylinositol 3,5-bisphosphate 5-phosphatase: FIG4 (124427816).
* 1-Phosphatidyl-1D-myo-inositol 4-phosphate => 1-Phosphatidyl-D-myo-inositol. 1-Phosphatidyl-1D-myo-inositol 4-phosphate + H2O <=> 1-Phosphatidyl-D-myo-inositol + Orthophosphate (R11680, EC 3.1.3.-). Catalysed by phosphatidylinositol 4-phosphatase: Sac1 (124422088); phosphatidylinositol 4-phosphatase: sp3 (124425948).
* D-myo-Inositol 1,4,5-trisphosphate => 1D-myo-Inositol 1,4-bisphosphate. D-myo-Inositol 1,4,5-trisphosphate + H2O <=> 1D-myo-Inositol 1,4-bisphosphate + Orthophosphate (R03394, EC 3.1.3.56). Catalysed by inositol polyphosphate 5-phosphatase INPP5A: 5PtaseI; inositol polyphosphate 5-phosphatase INPP5J/K: 124424911.
* 1D-myo-Inositol 1,4-bisphosphate => myo-Inositol 4-phosphate. 1D-myo-Inositol 1,4-bisphosphate + H2O <=> myo-Inositol 4-phosphate + Orthophosphate (R03393, EC 3.1.3.57). Catalysed by inositol polyphosphate 1-phosphatase: Ipp.
* myo-Inositol 4-phosphate => myo-Inositol. myo-Inositol 4-phosphate + H2O <=> myo-Inositol + Orthophosphate (R01186, EC 3.1.3.25). Catalysed by myo-inositol-1(or 4)-monophosphatase: 124426963, 124426964, 124426966, 124430559.
* D-myo-Inositol 1,4,5-trisphosphate => 1D-myo-Inositol 1,4,5,6-tetrakisphosphate. ATP + D-myo-Inositol 1,4,5-trisphosphate <=> ADP + 1D-myo-Inositol 1,4,5,6-tetrakisphosphate (R05800, EC 2.7.1.151). Catalysed by inositol-polyphosphate multikinase: Ipk2.
* 1D-myo-Inositol 1,4,5,6-tetrakisphosphate => 1D-myo-Inositol 1,3,4,5,6-pentakisphosphate. ATP + 1D-myo-Inositol 1,4,5,6-tetrakisphosphate <=> ADP + 1D-myo-Inositol 1,3,4,5,6-pentakisphosphate (R05801, EC 2.7.1.151). Catalysed by inositol-polyphosphate multikinase: Ipk2.
* 1D-myo-Inositol 1,3,4,5-tetrakisphosphate => D-myo-Inositol 1,4,5-trisphosphate. 1D-myo-Inositol 1,3,4,5-tetrakisphosphate + H2O <=> D-myo-Inositol 1,4,5-trisphosphate + Orthophosphate (R03434, EC 3.1.3.62). Catalysed by multiple inositol-polyphosphate phosphatase / 2,3-bisphosphoglycerate 3-phosphatase: 124433085.
* 1D-myo-Inositol 1,3,4-trisphosphate => 1D-myo-Inositol 1,3,4,5-tetrakisphosphate. ATP + 1D-myo-Inositol 1,3,4-trisphosphate <=> ADP + 1D-myo-Inositol 1,3,4,5-tetrakisphosphate (R03428, EC 2.7.1.159). Catalysed by inositol-1,3,4-trisphosphate 5/6-kinase / inositol-tetrakisphosphate 1-kinase: 124428021.
* Phytic acid => 1-Diphosinositol pentakisphosphate. ATP + Phytic acid <=> ADP + 1-Diphosinositol pentakisphosphate (R05799, EC 2.7.4.24). Catalysed by inositol-hexakisphosphate/diphosphoinositol-pentakisphosphate 1-kinase: l(1)G0196 (124430471).
* 1-Diphosinositol pentakisphosphate => 1D-myo-Inositol 1,5-bis(diphosphate) 2,3,4,6-tetrakisphosphate. ATP + 1-Diphosinositol pentakisphosphate <=> ADP + 1D-myo-Inositol 1,5-bis(diphosphate) 2,3,4,6-tetrakisphosphate (R10548, EC 2.7.4.21). Catalysed by inositol-hexakisphosphate 5-kinase: Ip6k (124424372).
* Phytic acid => 5-PP-InsP5. ATP + Phytic acid <=> ADP + 5-PP-InsP5 (R09087, EC 2.7.4.21). Catalysed by inositol-hexakisphosphate 5-kinase: Ip6k.
* 5-PP-InsP5 => 1D-myo-Inositol 1,5-bis(diphosphate) 2,3,4,6-tetrakisphosphate. ATP + 5-PP-InsP5 <=> ADP + 1D-myo-Inositol 1,5-bis(diphosphate) 2,3,4,6-tetrakisphosphate (R08964, EC 2.7.4.24). Catalysed by inositol-hexakisphosphate/diphosphoinositol-pentakisphosphate 1-kinase: l(1)G0196.
* 1D-myo-Inositol 3,4,5,6-tetrakisphosphate <=> 1D-myo-Inositol 1,3,4,5,6-pentakisphosphate. ATP + 1D-myo-Inositol 3,4,5,6-tetrakisphosphate <=> ADP + 1D-myo-Inositol 1,3,4,5,6-pentakisphosphate (R03479, EC 2.7.1.134). Catalysed by inositol-1,3,4-trisphosphate 5/6-kinase / inositol-tetrakisphosphate 1-kinase: 124428021.
* D-Glucose 6-phosphate <=> 1D-myo-Inositol 3-phosphate (R07324, EC 5.5.1.4). Catalysed by myo-inositol-1-phosphate synthase: Inos (124425672).

Modules complete in this genome:
* Inositol phosphate metabolism, PI=> PIP2 => Ins(1,4,5)P3 => Ins(1,3,4,5)P4 (M00130)
* Inositol phosphate metabolism, Ins(1,3,4,5)P4 => Ins(1,3,4)P3 => myo-inositol (M00131)
* Inositol phosphate metabolism, Ins(1,3,4)P3 => phytate (M00132)
